Heme O biosynthesis in Mesobacillus subterraneus

Class: Porphyrin-containing compound metabolism. Proteins placed by automatic annotation (unreviewed entries).

Sub-pathway: heme O from protoheme
Step 1 of 1: heme o synthase (EC 2.5.1.141). Genes: ctaB (UB32_04375, A0A0D6ZDL0)
  heme b + (2E,6E)-farnesyl diphosphate + H2O = Fe(II)-heme o + diphosphate [RHEA:28070]
